Organism: Nitrosomonas mobilis. Proteins placed by automatic annotation (unreviewed entries).

Sub-pathway: S-adenosyl-L-methionine from L-methionine
Step 1 of 1: methionine adenosyltransferase (EC 2.5.1.6). Genes: metK (NSMM_240046, A0A1G5SBX9)
  L-methionine + ATP + H2O = S-adenosyl-L-methionine + phosphate + diphosphate [RHEA:21080]

Pathway: S-adenosyl-L-methionine biosynthesis (amino-acid biosynthesis) in Nitrosomonas mobilis.
